Organism: Chaetorhynchus papuensis. Proteins placed by automatic annotation (unreviewed entries).

Sub-pathway: selenocysteinyl-tRNA(Sec) from L-seryl-tRNA(Sec) (archaeal/eukaryal route)
Step 2 of 2: O-phospho-L-seryl-tRNA(Sec):L-selenocysteinyl-tRNA synthase (EC 2.9.1.2). Genes: Sepsecs (CHAPAP_R06973, A0A7K8IRE4)
  O-phospho-L-seryl-tRNA(Sec) + selenophosphate + H2O = L-selenocysteinyl-tRNA(Sec) + 2 phosphate [RHEA:25041]

Pathway: selenocysteinyl-tRNA(Sec) biosynthesis (aminoacyl-trna biosynthesis) in Chaetorhynchus papuensis.
